Protein modification > phosphorylation > protein serine/threonine phosphatase superfamily > PPM/PP2C Mn/Mg-dependent phosphatase families > clade C phosphatase
Trifolium pratense, MapMan bin assignment (PLAZA 5.0)

Identifier: 18.4.25.2.3
Parent bin: Protein modification > phosphorylation > protein serine/threonine phosphatase superfamily > PPM/PP2C Mn/Mg-dependent phosphatase families

Genes assigned to this bin (6):
TPR.G13853, TPR.G14483, TPR.G23265, TPR.G28666, TPR.G3059, TPR.G3215
